Organism: Desulfobulbus oligotrophicus. Proteins placed by automatic annotation (unreviewed entries).

Sub-pathway: L-methionine from S-methyl-5-thio-alpha-D-ribose 1-phosphate
Step 1 of 6: S-methyl-5-thioribose-1-phosphate isomerase (EC 5.3.1.23). Genes: mtnA (HP555_00190, A0A7T6APC0)
  5-(methylsulfanyl)-alpha-D-ribose 1-phosphate = 5-(methylsulfanyl)-D-ribulose 1-phosphate [RHEA:19989]

Pathway: L-methionine biosynthesis via salvage pathway (amino-acid biosynthesis) in Desulfobulbus oligotrophicus.
